DTDP-L-rhamnose biosynthesis in Limosilactobacillus reuteri

Class: Carbohydrate biosynthesis. Proteins placed by automatic annotation (unreviewed entries).

Other members. Genes: lr0884 (Q562K1)
